Organism: Geodermatophilus obscurus. Proteins placed by automatic annotation (unreviewed entries).

Sub-pathway: IMP from hypoxanthine
Step 1 of 1: hypoxanthine phosphoribosyltransferase (EC 2.4.2.8). Genes: SAMN05660359_01629 (A0A1I5ENR5)
  IMP + diphosphate = hypoxanthine + 5-phospho-alpha-D-ribose 1-diphosphate [RHEA:17973]
  GMP + diphosphate = guanine + 5-phospho-alpha-D-ribose 1-diphosphate [RHEA:25424]

Pathway: IMP biosynthesis via salvage pathway (purine metabolism) in Geodermatophilus obscurus.
